MapMan bin: Cellular respiration > oxidative phosphorylation > ATP synthase complex > membrane MF0 subcomplex > subunit ATP6
Species: Coffea canephora
Database: MapMan bin assignment (PLAZA 5.0)
Identifier: 2.4.6.1.7
Parent bin: Cellular respiration > oxidative phosphorylation > ATP synthase complex > membrane MF0 subcomplex

Genes assigned to this bin (2):
- Cc02_g08100
- Cc01_g12570
